Spermidine biosynthesis in Paludifilum halophilum

Class: Amine and polyamine biosynthesis. Proteins placed by automatic annotation (unreviewed entries).

Sub-pathway: spermidine from putrescine
Step 1 of 1: spermidine synthase (EC 2.5.1.16). Genes: speE (CHM34_07500, A0A235B7C0), speE (CHM34_04605, A0A235B9T9)
  S-adenosyl 3-(methylsulfanyl)propylamine + putrescine = S-methyl-5'-thioadenosine + spermidine + H(+) [RHEA:12721]
